Organism: Mus musculus (translated from human by orthology)

Regulation collected from pathway and interaction resources:
1. Binding partners, no direction known: Amotl2 [HPRD, SPIKE; PMID 16189514]; Atp5f1c [HPRD, SPIKE; PMID 16169070]; Dnpep [HuRI, IntAct; PMID 25416956, 32296183]; Klhl12 [HuRI, IntAct; PMID 25416956, 32296183]; Sgsm2 [HPRD, SPIKE; PMID 16169070]; Stub1 [HPRD, SPIKE; PMID 16169070]

Target: Mpp1
Identifier: P70290
Protein name: 55 kDa erythrocyte membrane protein